Organism: Carpinus fangiana
Source: MapMan bin assignment (PLAZA 5.0)

Genes assigned to this bin (1):
- Cfa003949

MapMan bin: RNA processing > RNA modification > adenosine deamination > tRNA adenosine deaminase (TAD1)
Identifier: 16.5.1.1
Parent bin: RNA processing > RNA modification > adenosine deamination
